beta-Alanine metabolism - Rhodothermus marinus DSM 4252
KEGG pathway rmr00410
Organism: Rhodothermus marinus DSM 4252 (Prokaryotes > Bacteria > Rhodothermota > Rhodothermus)
Genes are placed on KEGG's reference pathway by orthology. The organism may not use every step.
Class: Metabolism > Metabolism of other amino acids

## Reactions
Propenoyl-CoA <=> 3-Hydroxypropionyl-CoA. 3-Hydroxypropionyl-CoA <=> Propenoyl-CoA + H2O (R03045, EC 4.2.1.17). Catalysed by 3-hydroxyacyl-CoA dehydrogenase / enoyl-CoA hydratase / 3-hydroxybutyryl-CoA epimerase: Rmar_1469.
beta-Alanine => Pantothenate. ATP + (R)-Pantoate + beta-Alanine <=> AMP + Diphosphate + Pantothenate (R02473, EC 6.3.2.1). Catalysed by pantoate--beta-alanine ligase: Rmar_0749.
L-Aspartate => beta-Alanine. L-Aspartate <=> beta-Alanine + CO2 (R00489, EC 4.1.1.11). Catalysed by aspartate 1-decarboxylase: Rmar_0750.
5,6-Dihydrouracil <=> Uracil. 5,6-Dihydrouracil + NAD+ <=> Uracil + NADH + H+ (R00977, EC 1.3.1.1). Catalysed by dihydropyrimidine dehydrogenase (NAD+) subunit PreT: Rmar_2582.
3-Ureidopropionate <=> beta-Alanine. 3-Ureidopropionate + H2O <=> beta-Alanine + CO2 + Ammonia (R00905, EC 3.5.1.6). Catalysed by beta-ureidopropionase / N-carbamoyl-L-amino-acid hydrolase: Rmar_2091.
3-Aminopropanal => beta-Alanine. 3-Aminopropanal + NAD+ + H2O <=> beta-Alanine + NADH + H+ (R00904, EC 1.2.1.3). Catalysed by aldehyde dehydrogenase (NAD+): Rmar_0821.
4-Aminobutyraldehyde => 4-Aminobutanoate. 4-Aminobutyraldehyde + NAD+ + H2O <=> 4-Aminobutanoate + NADH + H+ (R02549, EC 1.2.1.3). Catalysed by aldehyde dehydrogenase (NAD+): Rmar_0821.

## Compounds on the reference map, across all species
Acetyl-CoA; L-Aspartate; Malonyl-CoA; beta-Alanine; Propanoyl-CoA; Uracil; L-Histidine; 3-Oxopropanoate; Spermidine; 4-Aminobutanoate; Malonate; Carnosine; 5,6-Dihydrouracil; 4-Aminobutyraldehyde; Spermine; Propynoate; Pantothenate; Propenoyl-CoA; 1,3-Diaminopropane; 3-Hydroxypropanoate; N-Acetyl-beta-alanine; beta-Alanyl-N(pi)-methyl-L-histidine; beta-Alanyl-CoA; 3-Ureidopropionate; D-4'-Phosphopantothenate; Quinolinate; beta-Alanyl-L-arginine; beta-Alanyl-L-lysine; 3-Aminopropanal; 3-Hydroxypropionyl-CoA; beta-Nitropropanoate; 3-Aminopropiononitrile

## Related pathways
Fatty acid biosynthesis; Pyrimidine metabolism; Alanine, aspartate and glutamate metabolism; Arginine and proline metabolism; Cyanoamino acid metabolism; Propanoate metabolism; Pantothenate and CoA biosynthesis
